Chorismate biosynthesis in Belliella buryatensis

Class: Metabolic intermediate biosynthesis. Proteins placed by automatic annotation (unreviewed entries).

Sub-pathway: chorismate from D-erythrose 4-phosphate and phosphoenolpyruvate
Step 3 of 7: 3-dehydroquinate dehydratase (EC 4.2.1.10). Genes: aroQ (SAMN06295967_10275, A0A239B296)
  3-dehydroquinate = 3-dehydroshikimate + H2O [RHEA:21096]
Step 5 of 7: shikimate kinase (EC 2.7.1.71). Genes: aroK (SAMN06295967_11472, A0A239G2L8)
  shikimate + ATP = 3-phosphoshikimate + ADP + H(+) [RHEA:13121]
Step 6 of 7: 3-phosphoshikimate 1-carboxyvinyltransferase (EC 2.5.1.19). Genes: SAMN06295967_11634 (A0A239GGW3)
  3-phosphoshikimate + phosphoenolpyruvate = 5-O-(1-carboxyvinyl)-3-phosphoshikimate + phosphate [RHEA:21256]
Step 7 of 7: chorismate synthase (EC 4.2.3.5). Genes: aroC (SAMN06295967_103206, A0A239BSB8)
  5-O-(1-carboxyvinyl)-3-phosphoshikimate = chorismate + phosphate [RHEA:21020]
